model_violacein_fad (27410/group-assignment-2021-group_1_vibrio_natriegens_2021): Fatty acid synthesis
Organism: Vibrio natriegens NBRC 15636 = ATCC 14048 = DSM 759
15 reactions and 4 genes.
The model file names no subsystems; reactions are grouped by the subsystem or pathway that their identifiers have in BiGG, VMH, KEGG or MetaCyc, so a group may be only a fragment of its pathway.

- Acetoacetyl-ACP + 11 H+ + 3 Malonyl-[acyl-carrier protein] + 8 NADPH => 3 Acyl carrier protein + 3 CO2 + Decanoyl-ACP (n-C10:0ACP) + 4 H2O + 8 NADP+ in the cytosol. Fatty acid biosynthesis (n-C10:0), encoded by WP_020333770.1 or (WP_020333770.1 and WP_020334789.1).
- Decanoyl-ACP (n-C10:0ACP) + 3 H+ + Malonyl-[acyl-carrier protein] + 2 NADPH => Acyl carrier protein + CO2 + Dodecanoyl-ACP (n-C12:0ACP) + H2O + 2 NADP+ in the cytosol. Fatty acid biosynthesis (n-C12:0), encoded by WP_020333770.1 or (WP_020333770.1 and WP_020334789.1).
- Dodecanoyl-ACP (n-C12:0ACP) + 3 H+ + Malonyl-[acyl-carrier protein] + 2 NADPH => Acyl carrier protein + CO2 + H2O + Myristoyl-ACP (n-C14:0ACP) + 2 NADP+ in the cytosol. Fatty acid biosynthesis (n-C14:0), encoded by WP_020333770.1 or (WP_020333770.1 and WP_020334789.1).
- 3 H+ + Malonyl-[acyl-carrier protein] + Myristoyl-ACP (n-C14:0ACP) + 2 NADPH => Acyl carrier protein + CO2 + H2O + 2 NADP+ + Palmitoyl-ACP (n-C16:0ACP) in the cytosol. Fatty acid biosynthesis (n-C16:0), encoded by WP_020333770.1 or (WP_020333770.1 and WP_020334789.1).
- 3 H+ + Malonyl-[acyl-carrier protein] + 2 NADPH + Palmitoyl-ACP (n-C16:0ACP) => Acyl carrier protein + CO2 + H2O + 2 NADP+ + Octadecanoyl-ACP (n-C18:0ACP) in the cytosol. Fatty acid biosynthesis (n-C18:0), encoded by WP_020333770.1 or (WP_020333770.1 and WP_020334789.1).
- 3 H+ + Malonyl-[acyl-carrier protein] + 2 NADPH + Octadecanoyl-ACP (n-C18:0ACP) => Acyl carrier protein + CO2 + H2O + 2 NADP+ + Eicosanoyl-ACP (n-C20:0) in the cytosol. Fatty acid biosynthesis (n-C20:0), encoded by WP_020333770.1 or (WP_020333770.1 and WP_020334789.1).
- 2 H+ + Malonyl-[acyl-carrier protein] + NADPH + Palmitoyl-ACP (n-C16:0ACP) => Acyl carrier protein + CO2 + H2O + NADP+ + Cis-octadec-11-enoyl-[acyl-carrier protein] (n-C18:1) in the cytosol. Fatty acid biosynthesis (n-C18:1), encoded by WP_020333770.1 or (WP_020333770.1 and WP_020334789.1).
- 2 H+ + Malonyl-[acyl-carrier protein] + NADPH + Palmitoyl-ACP (n-C16:0ACP) => (R)-3-Hydroxyoctadecanoyl-[acyl-carrier protein] + Acyl carrier protein + CO2 + NADP+ in the cytosol. KAS HP2, encoded by WP_020333736.1 or WP_020333770.1 or (WP_020333770.1 and WP_020334789.1).
- 2 H+ + Malonyl-[acyl-carrier protein] + Myristoyl-ACP (n-C14:0ACP) + NADPH => Acyl carrier protein + CO2 + H2O + Cis-hexadec-9-enoyl-[acyl-carrier protein] (n-C16:1) + NADP+ in the cytosol. Fatty acid biosynthesis (n-C16:1), encoded by WP_020333770.1 or (WP_020333770.1 and WP_020334789.1).
- 2 H+ + Malonyl-[acyl-carrier protein] + Myristoyl-ACP (n-C14:0ACP) + NADPH => R-3-hydroxypalmitoyl-[acyl-carrier protein] + Acyl carrier protein + CO2 + NADP+ in the cytosol. KAS HP, encoded by WP_020333770.1 or (WP_020333770.1 and WP_020334789.1).
- Dodecanoyl-ACP (n-C12:0ACP) + 2 H+ + Malonyl-[acyl-carrier protein] + NADPH => Acyl carrier protein + CO2 + H2O + NADP+ + Cis-tetradec-7-enoyl-[acyl-carrier protein] (n-C14:1) in the cytosol. Fatty acid biosynthesis (n-C14:1), encoded by WP_020333770.1 or (WP_020333770.1 and WP_020334789.1).
- Acetoacetyl-ACP + 23 H+ + 7 Malonyl-[acyl-carrier protein] + 16 NADPH => 7 Acyl carrier protein + 7 CO2 + 8 H2O + 16 NADP+ + Octadecanoyl-ACP (n-C18:0ACP) in the cytosol. C180SN, encoded by WP_020333736.1.
- Acetyl-CoA + 23 H+ + 8 Malonyl-CoA + 16 NADPH => 8 CO2 + 9 CoA + 7 H2O + 16 NADP+ + Octadecanoate (n-C18:0) in the cytosol. B-ketoacyl synthetase (octadecanoate) (EC 2.3.1.41), encoded by WP_020333736.1 or (WP_020333736.1 and WP_020334842.1).
- Acetyl-CoA + 22 H+ + 8 Malonyl-CoA + 15 NADPH => 8 CO2 + 9 CoA + 7 H2O + 15 NADP+ + Octadecenoate (n-C18:1) in the cytosol. B-ketoacyl synthetase (n-C18:1), encoded by WP_020333736.1 or (WP_020333736.1 and WP_020334842.1).
- Acetyl-CoA + 19 H+ + 7 Malonyl-CoA + 13 NADPH => 7 CO2 + 8 CoA + 6 H2O + Hexadecenoate (n-C16:1) + 13 NADP+ in the cytosol. B-ketoacyl synthetase (n-C16:1), encoded by WP_020333736.1 or (WP_020333736.1 and WP_020334842.1).